Organism: Lotus japonicus
Source: MapMan bin assignment (PLAZA 5.0)

Component cpSRP43 (1):
Lj3g0017881

Component cpSRP54 (2):
Lj1g0026731, Lj1g0015071

MapMan bin: Protein translocation > chloroplast > thylakoid membrane SRP insertion system > SRP43-SRP54 transit complex
Identifier: 23.1.7.3
Parent bin: Protein translocation > chloroplast > thylakoid membrane SRP insertion system
Child terms with annotated genes: Protein translocation > chloroplast > thylakoid membrane SRP insertion system > SRP43-SRP54 transit complex > component cpSRP43 (1); Protein translocation > chloroplast > thylakoid membrane SRP insertion system > SRP43-SRP54 transit complex > component cpSRP54 (2)
